Sec pathway in Heyndrickxia coagulans DSM 1 ATCC 7050

Genome GCF_000832905.1 (Bacilli); 7 of 9 orthologous groups present.

- SecA, Preprotein translocase subunit SecA (COG0653): BF29_RS15550 (WP_029142507.1, 838 aa)
- SecE, Preprotein translocase subunit SecE (COG0690): BF29_RS11680 (WP_017551230.1, 61 aa)
- SecG, Protein translocase subunit SecG (COG1314): BF29_RS06790 (WP_029142771.1, 77 aa)
- SecY, Preprotein translocase subunit SecY (COG0201): BF29_RS11855 (WP_013858098.1, 430 aa)
- Srp, Signal recognition particle GTPase Srp/Ffh (COG0541): BF29_RS00695 (WP_013859061.1, 447 aa)
- FtsY, Signal recognition particle GTPase FtsY (COG0552): BF29_RS00685 (WP_029142349.1, 332 aa)
- YidC, Membrane protein insertase Oxa1/YidC/SpoIIIJ (COG0706): BF29_RS01570 (WP_029141632.1, 257 aa), BF29_RS11050 (WP_013860902.1, 262 aa)
Not found in this genome: SecB (COG1952), Oxa1 (COG1422)
